A KEGG organism pathway
Organism: Agrobacterium salinitolerans (Prokaryotes > Bacteria > Alphaproteobacteria > Agrobacterium)
The steps and any description are KEGG's general ones. This genome's genes are matched to them by orthology.
Only part of this genome's gene assignments is listed here.

[Reactions]
- Sulfate <=> Adenylyl sulfate. ATP + Sulfate <=> Diphosphate + Adenylyl sulfate (R00529, EC 2.7.7.4). Catalysed by sulfate adenylyltransferase subunit 1: cysN (CFBP5507_02240); sulfate adenylyltransferase subunit 2: cysD (CFBP5507_02245).
- 3-(Methylthio)propanoyl-CoA => 3-(Methylthio)acryloyl-CoA. 3-(Methylthio)propanoyl-CoA + Acceptor <=> 3-(Methylthio)acryloyl-CoA + Reduced acceptor (R11130, EC 1.3.99.41). Catalysed by 3-(methylsulfanyl)propanoyl-CoA dehydrogenase: CFBP5507_01850.
- L-Serine => O-Acetyl-L-serine. L-Serine + Acetyl-CoA <=> O-Acetyl-L-serine + CoA (R00586, EC 2.3.1.30). Catalysed by serine O-acetyltransferase: cysE (CFBP5507_06555).
- 3'-Phosphoadenylyl sulfate => Adenylyl sulfate. 3'-Phosphoadenylyl sulfate + H2O <=> Adenylyl sulfate + Orthophosphate (R00508, EC 3.1.3.7). Catalysed by 3'(2'), 5'-bisphosphate nucleotidase: cysQ (CFBP5507_10850).
- Thiosulfate => Sulfite. Thiosulfate + Cyanide ion <=> Sulfite + Thiocyanate (R01931, EC 2.8.1.1). Catalysed by thiosulfate/3-mercaptopyruvate sulfurtransferase: sseA (CFBP5507_04145).
- L-Homoserine => O-Succinyl-L-homoserine. Succinyl-CoA + L-Homoserine <=> CoA + O-Succinyl-L-homoserine (R01777, EC 2.3.1.46). Catalysed by homoserine O-succinyltransferase/O-acetyltransferase: metA (CFBP5507_12385).

[Other genes on the map]
- CFBP5507_02275: sulfate/molybdate ABC transporter ATP-binding protein [K02045; EC 7.3.2.3]
- CFBP5507_21465: sulfate/molybdate ABC transporter ATP-binding protein [K02045; EC 7.3.2.3]
- cysT (CFBP5507_02265): sulfate ABC transporter permease subunit CysT [K02046]
- cysT (CFBP5507_21455): sulfate ABC transporter permease subunit CysT [K02046]
- cysW (CFBP5507_02270): sulfate ABC transporter permease subunit CysW [K02047]
- cysW (CFBP5507_21460): sulfate ABC transporter permease subunit CysW [K02047]
- cysP (CFBP5507_21450): thiosulfate ABC transporter substrate-binding protein CysP [K02048]
- CFBP5507_19120: ABC transporter substrate-binding protein [K15553]
- CFBP5507_26590: aliphatic sulfonate ABC transporter substrate-binding protein [K15553]
- CFBP5507_26655: aliphatic sulfonate ABC transporter substrate-binding protein [K15553]
- CFBP5507_19130: ABC transporter permease [K15554]
- CFBP5507_26580: ABC transporter permease [K15554]
- ssuC (CFBP5507_26660): aliphatic sulfonate ABC transporter permease SsuC [K15554]
- CFBP5507_19125: ABC transporter ATP-binding protein [K15555; EC 7.6.2.14]
- CFBP5507_26585: ABC transporter ATP-binding protein [K15555; EC 7.6.2.14]
- CFBP5507_26665: ATP-binding cassette domain-containing protein [K15555; EC 7.6.2.14]
- CFBP5507_02260: sulfate ABC transporter substrate-binding protein [K23163]

The pathway described above: Sulfur metabolism - Agrobacterium salinitolerans
KEGG pathway asal00920
Class: Metabolism > Energy metabolism

[Modules complete in this genome]
- Cysteine biosynthesis, serine => cysteine (M00021)
